Neuroactive ligand-receptor interaction - Desmodus rotundus (common vampire bat)
KEGG pathway dro04080
Organism: Desmodus rotundus (common vampire bat) (Eukaryotes > Animals > Mammals > Chiroptera)
Genes are placed on KEGG's reference pathway by orthology. The organism may not use every step.
Class: Environmental Information Processing > Signaling molecules and interaction

Interactions and regulation (reference wiring, genes placed by orthology):
- Acetylcholine activates CHRM1 group (CHRM1, CHRM2, CHRM3, CHRM4, CHRM5).
- L-Adrenaline/L-Noradrenaline activates ADRA1A group (ADRA1A, ADRA1B, ADRA1D, ADRA2A, ADRA2B, ADRA2C, ADRB1, ADRB2, ADRB3).
- Dopamine activates DRD1 group (DRD1, DRD2, DRD3, DRD5).
- GHRL activates GHSR.
- KISS1 activates KISS1R.
- PRSS2 group (PRSS2, F2, PLG, 112315273 [GZMA], 112315291 [GZMA]) activates F2R group (F2R, F2RL1, F2RL2, F2RL3).
- UTS2 activates UTS2R.
- AVP/112303673 [AVP] activates AVPR1A/AVPR1B/AVPR2.
- Anandamide/2-Arachidonoylglycerol activates CNR1/CNR2.
- 2-Acetyl-1-alkyl-sn-glycero-3-phosphocholine activates PTAFR.
- ADM group (ADM, ADM2, 112303345 [CALC], 112303406 [CALC], 112303468 [CALC]) activates CALCR/CALCRL.
- CRH group (CRH, UCN, UCN2, UCN3) activates CRHR1/CRHR2.
- Calcitonin activates CALCR/CALCRL.
- LYPD6 group (LYPD6, LYPD6B, PATE3, PATE2, PATE1, 112315578 [LYNX1]) activates CHRNA1 group (CHRNA1, CHRNA2, CHRNA3, CHRNA4, CHRNA5, CHRNA6, CHRNA9, CHRNA10, CHRNB1, CHRNB2, CHRNB3, CHRNB4, CHRND, CHRNE, CHRNG, 112306123 [CHRNA7], 112315849 [CHRNA10]).
- N-Acetylaspartylglutamate activates GRIN1 group (GRIN1, GRIN2A, GRIN2B, GRIN2C, GRIN2D, GRIN3A, GRIN3B).
- 4-Aminobutanoate activates GABRA3 group (GABRA3, GABRA5, GABRA2, GABRA4, GABRA1, GABRA6, GABRB3, GABRB1, GABRB2, GABRD, GABRE, GABRG3, GABRG1, GABRG2, GABRP, GABRR1, GABRR2, GABRR3, GABRQ).
- Acetylcholine activates CHRNA1 group.
- Serotonin activates HTR1E group (HTR1E, HTR1D, HTR1F, HTR1B, HTR1A, HTR2B, HTR2C, HTR2A, HTR4, HTR5A, HTR6, HTR7, 112313052 [HTR5]).
- Histamine activates HRH1 group (HRH1, HRH2, HRH3, HRH4).
- Tyramine/Tryptamine/Octopamine activates TAAR2 group (TAAR2, TAAR1, 112297369 [TAAR], 112297370 [TAAR], 112297371 [TAAR], 112297372 [TAAR], 112317572 [TAAR]).
- MLN activates MLNR.
- NPFF activates NPFFR1/NPFFR2.
- PRLH activates PRLHR.
- PMCH activates MCHR1/MCHR2.
- GNRH1 activates GNRHR.
- TRH activates TRHR.
- GIP activates GIPR.
- GCG activates GCGR.
- GCG activates GLP1R/GLP2R.
- ATP/UTP/ADP activates P2RX1 group (P2RX1, P2RX2, P2RX3, P2RX4, P2RX5, P2RX7, P2RX6).
- L-Glutamate activates GRIA1 group (GRIA1, GRIA2, GRIA3, GRIA4, GRIK1, GRIK2, GRIK3, GRIK4, GRIK5, GRID1, GRID2, GRIN1, GRIN2A, GRIN2B, GRIN2C, GRIN2D, GRIN3A, GRIN3B).
- L-Aspartate activates GRIA1 group.
- L-Cysteate activates GRIA1 group.
- L-Homocysteic acid activates GRIA1 group.
- APELA/112304427 [APELA] activates APLNR.
- AGT activates AGTR1/AGTR2.
- APLN activates APLNR.
- NPY/PPY activates NPY1R group (NPY1R, NPY2R, NPY5R, GPR83, 112318075 [NPY6R]).
- FSHB/CGA activates FSHR.
- LHB/CGA activates LHCGR.
- TSHB/CGA activates TSHR.
- GPHA2/GPHB5 activates TSHR.
- Melatonin activates MTNR1A.
- 1-Acyl-sn-glycerol 3-phosphate activates LPAR4 group (LPAR4, LPAR1, LPAR2, LPAR3).
- GHRH activates GHRHR.
- PTH/PTH2 activates PTH1R/PTH2R.
- ADCYAP1 activates ADCYAP1R1.
- Glycine activates GLRA1 group (GLRA1, GLRA2, GLRA3, GLRB).
- beta-Alanine activates GLRA1 group.
- Taurine activates GLRA1 group.
- N-Arachidonyldopamine activates TRPV1.
- NMB/GRP activates NMBR/GRPR/BRS3.
- KNG1/112305188 [KNG] activates BDKRB1/BDKRB2.
- C3 activates C3AR1.
- Bombesin activates NMBR/GRPR/BRS3.
- NTS activates NTSR1.
- PENK/PDYN/PNOC activates OPRD1 group (OPRD1, OPRK1, OPRM1, OPRL1).
- QRFP activates QRFPR.
- Morphine activates OPRD1 group.
- Endomorphin-1/Endomorphin-2 activates OPRD1 group.
- Prostaglandin D2 activates PTGDR.
- Prostaglandin E2 activates PTGER2/PTGER3/PTGER4.
- Sphingosine 1-phosphate/Sphinganine 1-phosphate activates S1PR1 group (S1PR1, S1PR3, S1PR2, S1PR4, S1PR5).
- Leukotriene B4 activates LTB4R/LTB4R2.
- VIP/112297129 [VIP] activates VIPR1/VIPR2.
- N-Oleoyldopamine activates TRPV1.
- Anandamide activates TRPV1.
- Porphyrin activates TSPO2/TSPO.
- Palmitoylethanolamide activates TRPV1.
- C5 activates C5AR1.
- CCK activates CCKAR/CCKBR.
- VGF activates C3AR1.
- Lipoxin A4 activates 112310125 [FPRL]/112310126 [FPRL]/112310233 [FPRL].
- 112303674 [OXT] activates OXTR.
- SST/CORT activates SSTR1 group (SSTR1, SSTR2, SSTR3, SSTR5).
- HCRT activates HCRTR1/HCRTR2.
- Prostaglandin F2alpha activates PTGFR.
- Prostaglandin I2 activates PTGIR.
- Thromboxane A2 activates TBXA2R.
- AGT activates MAS1.
- INSL3/INSL5 activates RXFP1 group (RXFP1, RXFP2, RXFP3, RXFP4).
- L-Glutamate/L-Aspartate/L-Cysteate activates GRM1 group (GRM1, GRM2, GRM3, GRM4, GRM5, GRM6, GRM7, GRM8).
- 112316514 [GH] activates GHR.
- Cortisol activates NR3C1.
- Triiodothyronine/Thyroxine activates THRA/THRB.
- EDN1/EDN2/EDN3 activates EDNRA/EDNRB.
- GAL activates GALR1/GALR3.
- SPX activates GALR1/GALR3.
- TAC1/TAC4 activates TACR1.
- TAC1 activates TACR2.
- TAC3 activates TACR3.
- Adenosine activates ADORA1/ADORA2A/ADORA2B.
- ATP/UTP/ADP activates P2RY2 group (P2RY2, P2RY1, P2RY4, P2RY6, LPAR6, LPAR4, GPR35, P2RY14, P2RY8, P2RY13, 112317938 [P2RY10], 112317950 [P2RY10], 112307861 [CXCR8]).
- Leukotriene C4/Leukotriene D4/Leukotriene E4 activates CYSLTR1/CYSLTR2.
- 4-Aminobutanoate activates GABBR1/GABBR2/GPR156.
- LEP activates LEPR.
- PRL activates PRLR.
- Progesterone activates PGRMC1/PGRMC2.
- Progesterone activates PAQR6/PAQR9.
- Progesterone activates the complex of PGRMC1/PGRMC2 + TMEM97.

Genes:
- GABRA3 (112296258): gamma-aminobutyric acid receptor subunit alpha-3 [K05175]
- GABRQ (112296337): gamma-aminobutyric acid receptor subunit theta [K05192]
- AVPR2 (112296353): vasopressin V2 receptor [K04228]
- GABRE (112296354): LOW QUALITY PROTEIN: gamma-aminobutyric acid receptor subunit epsilon [K05185]
- SSTR1 (112296598): somatostatin receptor type 1 [K04217]
- MAS1 (112296912): proto-oncogene Mas [K04303]
- GRIK2 (112296979): glutamate receptor ionotropic, kainate 2 isoform X1 [K05202]
- 112297129: vasoactive intestinal peptide [K05264]
- OPRM1 (112297132): mu-type opioid receptor isoform X1 [K04215]
- MCHR2 (112297212): LOW QUALITY PROTEIN: melanin-concentrating hormone receptor 2 [K05054]
- VIP (112297282): VIP peptides [K05264]
- CNR1 (112297311): cannabinoid receptor 1 isoform X1 [K04277]
- GABRR1 (112297312): gamma-aminobutyric acid receptor subunit rho-1 [K05190]
- GABRR2 (112297313): gamma-aminobutyric acid receptor subunit rho-2 [K05190]
- 112297369: trace amine associated receptor [K05051]
- 112297370: trace amine associated receptor [K05051]
- 112297371: trace amine associated receptor [K05051]
- 112297372: trace amine associated receptor [K05051]
- TAAR2 (112297373): trace amine-associated receptor 2 [K05051]
- TAAR1 (112297374): trace amine-associated receptor 1 [K05051]
- NMBR (112297392): neuromedin-B receptor [K04168]
- GRM1 (112297397): metabotropic glutamate receptor 1 isoform X1 [K04603]
- PLG (112297415): plasminogen isoform X1 [K01315; EC 3.4.21.7]
- CGA (112297422): glycoprotein hormones alpha chain [K08522]
- HTR1E (112297427): 5-hydroxytryptamine receptor 1E [K04153]
- UCN (112297785): urocortin [K23142]
- FSHR (112298154): follicle-stimulating hormone receptor isoform X1 [K04247]
- LHCGR (112298164): lutropin-choriogonadotropic hormone receptor [K04248]
- SSTR5 (112298505): somatostatin receptor type 5 [K04221]
- PPY (112298537): pancreatic prohormone [K05234]
- HCRT (112298739): LOW QUALITY PROTEIN: orexin [K05246]
- GCGR (112298842): glucagon receptor [K04583]
- GRIN2C (112298903): LOW QUALITY PROTEIN: glutamate receptor ionotropic, NMDA 2C [K05211]
- UTS2R (112298943): urotensin-2 receptor [K04241]
- HTR6 (112298991): 5-hydroxytryptamine receptor 6 [K04162]
- CNR2 (112299001): cannabinoid receptor 2 [K04278]
- CORT (112299096): cortistatin [K05238]
- EDN2 (112299194): endothelin-2 isoform X1 [K16367]
- HCRTR1 (112299300): orexin receptor type 1 [K04238]
- HTR1D (112299479): 5-hydroxytryptamine receptor 1D [K04153]
- OPRD1 (112299504): delta-type opioid receptor [K04213]
- GRIK3 (112299527): glutamate receptor ionotropic, kainate 3 isoform X1 [K05203]
- PTAFR (112299554): platelet-activating factor receptor [K04279]
- GABRD (112299585): gamma-aminobutyric acid receptor subunit delta [K05184]
- UTS2 (112299646): urotensin-2 [K05248]
- LEP (112299732): leptin [K05424]
- GRM8 (112299876): metabotropic glutamate receptor 8 isoform X1 [K04610]
- CHRM2 (112299910): muscarinic acetylcholine receptor M2 [K04130]
- PRSS2 (112299912): LOW QUALITY PROTEIN: trypsin-2 [K01312; EC 3.4.21.4]
- P2RY4 (112300082): P2Y purinoceptor 4 [K04271]
- ADRB1 (112300171): beta-1 adrenergic receptor [K04141]
- PRLHR (112300307): prolactin-releasing peptide receptor [K04314]
- ADRA2A (112300451): alpha-2A adrenergic receptor [K04138]
- LTB4R (112300597): leukotriene B4 receptor 1 [K04296]
- LTB4R2 (112300608): leukotriene B4 receptor 2 [K04297]
- PAQR9 (112300995): membrane progestin receptor epsilon [K26170]
- AGTR1 (112301009): type-1 angiotensin II receptor [K04166]
- TRH (112301105): thyrotropin releasing hormone [K05253]
- GRM7 (112301181): metabotropic glutamate receptor 7 isoform X1 [K04609]
- HRH1 (112301248): histamine H1 receptor [K04149]
- GHRL (112301280): appetite-regulating hormone [K05254]
- OXTR (112301287): oxytocin receptor [K04229]
- S1PR2 (112301468): sphingosine 1-phosphate receptor 2 [K04292]
- S1PR5 (112301501): sphingosine 1-phosphate receptor 5 [K04295]
- GRIK4 (112301696): glutamate receptor ionotropic, kainate 4 [K05204]
- PATE3 (112301724): prostate and testis expressed protein 3 [K25370]
- PATE2 (112301725): prostate and testis expressed protein 2 [K25370]
- PATE1 (112301726): prostate and testis expressed protein 1 [K25370]
- P2RX6 (112301849): LOW QUALITY PROTEIN: P2X purinoceptor 6 [K05221]
- GRM3 (112302050): metabotropic glutamate receptor 3 isoform X1 [K04606]
- GABBR1 (112302115): gamma-aminobutyric acid type B receptor subunit 1 isoform X1 [K04615]
- GRM4 (112302284): metabotropic glutamate receptor 4 isoform X1 [K04607]
- HCRTR2 (112302298): orexin receptor type 2 isoform X1 [K04239]
- TSPO2 (112302428): translocator protein 2 [K05770]
- GLP1R (112302436): glucagon-like peptide 1 receptor [K04581]
- MLN (112302455): promotilin [K05265]
- GABRR3 (112302586): LOW QUALITY PROTEIN: gamma-aminobutyric acid receptor subunit rho-3 [K05190]
- HTR1F (112302625): 5-hydroxytryptamine receptor 1F [K04153]
- TACR1 (112303066): substance-P receptor [K04222]
- PTH (112303212): parathyroid hormone [K05261]
- FSHB (112303242): follitropin subunit beta [K05250]
- ADM (112303303): ADM [K12333]
- 112303345: calcitonin [K12332]
- F2 (112303389): prothrombin [K01313; EC 3.4.21.5]
- 112303406: calcitonin [K12332]
- CHRM4 (112303426): muscarinic acetylcholine receptor M4 [K04132]
- 112303468: calcitonin [K12332]
- PDYN (112303582): proenkephalin-B [K15840]
- EDN3 (112303586): endothelin-3 [K05227]
- 112303673: arginine vasopressin [K05242]
- 112303674: oxytocin-neurophysin 1 [K05243]
- AVP (112303675): arginine vasopressin [K05242]
- AGTR2 (112303803): angiotensin II receptor type 2 [K04167]
- NTSR1 (112303889): neurotensin receptor type 1 [K04211]
- OPRL1 (112303975): nociceptin receptor isoform X1 [K04216]
- CHRNA4 (112304001): neuronal acetylcholine receptor subunit alpha-4 isoform X1 [K04806]
- GRIK1 (112304009): LOW QUALITY PROTEIN: glutamate receptor ionotropic, kainate 1 [K05201]
- ADRA1D (112304147): alpha-1D adrenergic receptor [K04137]
- MC3R (112304170): LOW QUALITY PROTEIN: melanocortin receptor 3 [K04201]
- HRH3 (112304195): histamine H3 receptor [K04151]
- OGFR (112304199): opioid growth factor receptor isoform X1 [K27951]
- GHRH (112304238): somatoliberin [K05260]
- GABBR2 (112304374): gamma-aminobutyric acid type B receptor subunit 2 [K04615]
- 112304427: apelin receptor early endogenous ligand [K25355]
- NTS (112304459): neurotensin/neuromedin N [K05235]
- LPAR1 (112304468): lysophosphatidic acid receptor 1 [K04289]
- GRIN3A (112304506): glutamate receptor ionotropic, NMDA 3A [K05213]
- P2RY1 (112304572): P2Y purinoceptor 1 [K04270]
- F2RL3 (112304954): proteinase-activated receptor 4 [K04236]
- INSL3 (112304959): insulin-like 3 [K21999]
- GRM6 (112304982): metabotropic glutamate receptor 6 [K04608]
- ADRA1A (112305089): alpha-1A adrenergic receptor [K04135]
- KNG1 (112305173): kininogen-1 isoform X1 [K03898]
- 112305188: kininogen-1-like isoform X1 [K03898]
- GNRH1 (112305202): progonadoliberin-1 [K05252]
- SST (112305250): somatostatin [K05237]
- LPAR2 (112305257): lysophosphatidic acid receptor 2 [K04291]
- NPFFR1 (112305349): LOW QUALITY PROTEIN: neuropeptide FF receptor 1 [K04240]
- GRID1 (112305501): glutamate receptor ionotropic, delta-1 [K05206]
- TACR2 (112305598): substance-K receptor [K04223]
- CHRNA1 (112305796): acetylcholine receptor subunit alpha [K04803]
- CALCRL (112305829): calcitonin gene-related peptide type 1 receptor [K04577]
- CHRNA3 (112305924): neuronal acetylcholine receptor subunit alpha-3 [K04805]
- CHRNA5 (112305925): neuronal acetylcholine receptor subunit alpha-5 [K04807]
- CHRM3 (112305954): muscarinic acetylcholine receptor M3 [K04131]
- GABRA5 (112305969): gamma-aminobutyric acid receptor subunit alpha-5 isoform X1 [K05175]
- AGT (112305985): angiotensinogen [K09821]
- GABRB3 (112305999): gamma-aminobutyric acid receptor subunit beta-3 isoform X1 [K05181]
- GABRG3 (112306005): gamma-aminobutyric acid receptor subunit gamma-3 [K05186]
- CHRNB4 (112306019): neuronal acetylcholine receptor subunit beta-4 [K04815]
- NMB (112306070): neuromedin-B isoform X1 [K05223]
- 112306123: nicotinic acetylcholine receptor alpha-7 [K04809]
- QRFP (112306246): orexigenic neuropeptide QRFP [K25693]
- GRIN1 (112306277): glutamate receptor ionotropic, NMDA 1 isoform X1 [K05208]
- C5 (112306366): complement C5 isoform X1 [K03994]
- ADRB3 (112306765): beta-3 adrenergic receptor [K04143]
- MTNR1A (112306797): melatonin receptor type 1A [K04285]
- ADCYAP1R1 (112306888): pituitary adenylate cyclase-activating polypeptide type I receptor [K04587]
- NPSR1 (112306972): neuropeptide S receptor [K08376]
- CRHR2 (112306974): corticotropin-releasing factor receptor 2 isoform X1 [K04579]
- GHRHR (112307003): growth hormone-releasing hormone receptor [K04584]
- NPY (112307006): pro-neuropeptide Y [K05232]
- S1PR3 (112307284): sphingosine 1-phosphate receptor 3 [K04290]
- BRS3 (112307306): bombesin receptor subtype-3 [K04170]
- HTR7 (112307367): 5-hydroxytryptamine receptor 7 [K04163]
- F2R (112307510): proteinase-activated receptor 1 [K03914]
- F2RL1 (112307517): proteinase-activated receptor 2 [K04234]
- F2RL2 (112307548): LOW QUALITY PROTEIN: proteinase-activated receptor 3 [K04235]
- HTR2B (112307665): 5-hydroxytryptamine receptor 2B [K04157]
- 112307861: C-X-C chemokine receptor type 8 [K04276]
- GPR35 (112307862): C-X-C chemokine receptor type 8 [K04276]
- PRLH (112307871): prolactin-releasing peptide [K05269]
- NMUR1 (112307893): neuromedin-U receptor 1 [K05052]
- CHRND (112307916): acetylcholine receptor subunit delta isoform X1 [K04816]
- CHRNG (112307968): acetylcholine receptor subunit gamma isoform X1 [K04818]
- PTH2R (112308044): parathyroid hormone 2 receptor [K04586]
- HTR2C (112308251): LOW QUALITY PROTEIN: 5-hydroxytryptamine receptor 2C [K04157]
- VIPR2 (112308323): vasoactive intestinal polypeptide receptor 2 [K04590]
- HTR5A (112308350): 5-hydroxytryptamine receptor 5A [K04161]
- CHRNE (112308414): acetylcholine receptor subunit epsilon [K04817]
- TRPV1 (112308527): transient receptor potential cation channel subfamily V member 1 [K05222]
- GLP2R (112308763): glucagon-like peptide 2 receptor [K04582]
- ADORA2B (112308785): adenosine receptor A2b [K04267]
- TMEM97 (112308852): sigma intracellular receptor 2 [K26171]
- CHRNB1 (112308925): acetylcholine receptor subunit beta [K04812]
- P2RX1 (112308939): P2X purinoceptor 1 [K05215]
- P2RX5 (112308940): P2X purinoceptor 5 [K05219]
- INSL5 (112309184): LOW QUALITY PROTEIN: insulin-like peptide INSL5 [K22001]
- PTGER3 (112309247): prostaglandin E2 receptor EP3 subtype [K04260]
- GHSR (112309270): growth hormone secretagogue receptor type 1 [K04284]
- PRL (112309295): prolactin [K05439]
- LPAR3 (112309315): lysophosphatidic acid receptor 3 [K04294]
- LEPR (112309327): leptin receptor [K05062]
- EDN1 (112309401): endothelin-1 isoform X1 [K16366]
- PTGFR (112309412): prostaglandin F2-alpha receptor [K04262]
- THRB (112309530): thyroid hormone receptor beta isoform X1 [K08362]
- UCN2 (112309629): urocortin-2 [K05257]
- VIPR1 (112309643): vasoactive intestinal polypeptide receptor 1 isoform X1 [K04589]
- PTH1R (112309652): parathyroid hormone/parathyroid hormone-related peptide receptor [K04585]
- GRM2 (112309845): metabotropic glutamate receptor 2 [K04605]
- P2RY13 (112309939): LOW QUALITY PROTEIN: P2Y purinoceptor 13 [K08388]
- P2RY14 (112309966): P2Y purinoceptor 14 [K04299]
- CCK (112309989): cholecystokinin [K05226]
- GRIN2D (112310074): glutamate receptor ionotropic, NMDA 2D [K05212]
- PTH2 (112310086): tuberoinfundibular peptide of 39 residues [K23143]
- 112310125: formyl peptide receptor-like [K04173]
- 112310126: formyl peptide receptor-like [K04173]
- LHB (112310212): lutropin subunit beta [K08521]
- 112310233: formyl peptide receptor-like [K04173]
- P2RX7 (112310326): P2X purinoceptor 7 [K05220]
- APLN (112310391): apelin [K05225]
- P2RX2 (112310430): P2X purinoceptor 2 [K05216]
- P2RX4 (112310459): P2X purinoceptor 4 [K05218]
- GRIA3 (112310477): glutamate receptor 3 isoform X1 [K05199]
- PGRMC1 (112310795): membrane-associated progesterone receptor component 1 [K17278]
- EDNRB (112310821): endothelin receptor type B [K04198]
- ADORA2A (112310837): adenosine receptor A2a [K04266]
- BDKRB1 (112310964): B1 bradykinin receptor [K03915]
- GPHB5 (112311117): glycoprotein hormone beta-5 [K25484]
- PTGER2 (112311151): prostaglandin E2 receptor EP2 subtype [K04259]
- BDKRB2 (112311203): B2 bradykinin receptor [K03916]
- PTGDR (112311212): prostaglandin D2 receptor [K04332]
- CYSLTR2 (112311289): LOW QUALITY PROTEIN: cysteinyl leukotriene receptor 2 [K04323]
- TSHR (112311491): thyrotropin receptor [K04249]
- MLNR (112311584): LOW QUALITY PROTEIN: motilin receptor [K05266]
- CHRM5 (112311842): muscarinic acetylcholine receptor M5 [K04133]
- TBXA2R (112312202): thromboxane A2 receptor [K04264]
- PNOC (112312209): prepronociceptin [K25696]
- GLRB (112312264): glycine receptor subunit beta isoform X1 [K05196]
- GRIN3B (112312285): LOW QUALITY PROTEIN: glutamate receptor ionotropic, NMDA 3B [K05214]
- KISS1R (112312286): LOW QUALITY PROTEIN: kiSS-1 receptor [K08374]
- S1PR4 (112312332): sphingosine 1-phosphate receptor 4 [K04293]
- GRIA2 (112312372): glutamate receptor 2 isoform X1 [K05198]
- APELA (112312374): apelin receptor early endogenous ligand [K25355]
- C3 (112312430): complement C3 [K03990]
- QRFPR (112312504): pyroglutamylated RFamide peptide receptor [K08378]
- RXFP1 (112312517): relaxin receptor 1 [K04306]
- CHRNA2 (112312524): neuronal acetylcholine receptor subunit alpha-2 isoform X1 [K04804]
- GLRA3 (112312527): glycine receptor subunit alpha-3 isoform X1 [K05195]
- PGRMC2 (112312555): membrane-associated progesterone receptor component 2 [K17278]
- NPY1R (112312564): neuropeptide Y receptor type 1 [K04204]
- NPY2R (112312649): neuropeptide Y receptor type 2 [K04205]
- NPY5R (112312660): neuropeptide Y receptor type 5 [K04207]
- EDNRA (112312673): endothelin-1 receptor [K04197]
- CCKBR (112312797): gastrin/cholecystokinin type B receptor isoform X1 [K04195]
- PTGIR (112312839): prostacyclin receptor [K04263]
- C5AR1 (112312961): C5a anaphylatoxin chemotactic receptor 1 isoform X1 [K04010]
- GIPR (112312963): gastric inhibitory polypeptide receptor isoform X1 [K04580]
- LYPD6B (112312997): ly6/PLAUR domain-containing protein 6B [K25368]
- SCTR (112313047): secretin receptor [K04588]
- 112313052: 5-hydroxytryptamine receptor 5 [K04161]
- LPAR6 (112313055): lysophosphatidic acid receptor 6 [K04273]
- LYPD6 (112313144): ly6/PLAUR domain-containing protein 6 [K25367]
- P2RY8 (112313315): P2Y purinoceptor 8 [K08386]
- GLRA2 (112313355): glycine receptor subunit alpha-2 isoform X1 [K05194]
- GRPR (112313406): gastrin-releasing peptide receptor [K04169]
- HTR2A (112313639): 5-hydroxytryptamine receptor 2A [K04157]
- S1PR1 (112313716): sphingosine 1-phosphate receptor 1 [K04288]
- TSHB (112314072): thyrotropin subunit beta [K05251]
- GRIA4 (112314285): glutamate receptor 4 isoform X1 [K05200]
- CHRNB2 (112314307): neuronal acetylcholine receptor subunit beta-2 [K04813]
- DRD2 (112314328): D(2) dopamine receptor isoform X1 [K04145]
- PAQR6 (112314449): membrane progestin receptor delta [K26169]
- VGF (112314750): neurosecretory protein VGF [K25695]
- GRIN2A (112314932): glutamate receptor ionotropic, NMDA 2A isoform X1 [K05209]
- AVPR1B (112314985): vasopressin V1b receptor [K04227]
- 112315273: LOW QUALITY PROTEIN: granzyme A-like [K01352; EC 3.4.21.78]
- 112315291: granzyme A-like [K01352; EC 3.4.21.78]
- CRH (112315346): corticoliberin [K05256]
- PENK (112315552): proenkephalin-A [K18832]
- TRHR (112315577): thyrotropin-releasing hormone receptor [K04282]
- 112315578: Ly-6/neurotoxin-like protein 1 [K25369]
- 112315849: nicotinic acetylcholine receptor alpha-10 [K04811]
- KISS1 (112315875): metastasis-suppressor KiSS-1 [K23140]
- CHRNA10 (112315924): nicotinic acetylcholine receptor alpha-10 [K04811]
- P2RY2 (112316016): P2Y purinoceptor 2 [K04269]
- GRM5 (112316028): LOW QUALITY PROTEIN: metabotropic glutamate receptor 5 [K04604]
- RXFP4 (112316091): LOW QUALITY PROTEIN: relaxin-3 receptor 2 [K08398]
- P2RY6 (112316094): P2Y purinoceptor 6 [K04272]
- THRA (112316188): thyroid hormone receptor alpha [K05547]
- TAC4 (112316230): tachykinin-4 [K05241]
- GIP (112316237): gastric inhibitory polypeptide [K05258]
- CRHR1 (112316287): corticotropin-releasing factor receptor 1 isoform X1 [K04578]
- 112316514: growth hormone [K05438]
- SSTR2 (112316572): somatostatin receptor type 2 [K04218]
- ADRA2C (112316673): alpha-2C adrenergic receptor [K04140]
- GABRA2 (112316775): gamma-aminobutyric acid receptor subunit alpha-2 [K05175]
- GABRB1 (112316830): gamma-aminobutyric acid receptor subunit beta-1 isoform X1 [K05181]
- GABRA4 (112316835): gamma-aminobutyric acid receptor subunit alpha-4 isoform X1 [K05175]
- GABRG1 (112316844): gamma-aminobutyric acid receptor subunit gamma-1 [K05186]
- CCKAR (112316868): cholecystokinin receptor type A [K04194]
- CHRNA9 (112316900): neuronal acetylcholine receptor subunit alpha-9 [K04810]
- DRD5 (112316912): D(1B) dopamine receptor [K05840]
- GAL (112317032): galanin peptides [K05244]
- GPHA2 (112317078): glycoprotein hormone alpha-2 [K25483]
- CHRM1 (112317249): muscarinic acetylcholine receptor M1 [K04129]
- GPR83 (112317560): probable G-protein coupled receptor 83 isoform X1 [K04210]
- 112317572: trace amine associated receptor [K05051]
- TACR3 (112317689): neuromedin-K receptor [K04224]
- GRID2 (112317751): glutamate receptor ionotropic, delta-2 isoform X1 [K05207]
- 112317938: P2Y purinoceptor 10 [K04274]
- CYSLTR1 (112317949): cysteinyl leukotriene receptor 1 [K04322]
- 112317950: P2Y purinoceptor 10 [K04274]
- LPAR4 (112317954): lysophosphatidic acid receptor 4 [K04275]
- 112318075: neuropeptide Y receptor type 6 [K04208]
- NR3C1 (112318130): glucocorticoid receptor isoform X1 [K05771]
- NPFF (112318246): pro-FMRFamide-related neuropeptide FF [K05247]
- GRIN2B (112318404): glutamate receptor ionotropic, NMDA 2B [K05210]
- SPX (112318550): spexin [K25694]
- ADORA1 (112318875): adenosine receptor A1 [K04265]
- TAC3 (112318966): tachykinin-3 [K05240]
- AVPR1A (112319115): vasopressin V1a receptor [K04226]
- OGFRL1 (112319263): opioid growth factor receptor-like protein 1 [K27951]
- HTR1B (112319335): 5-hydroxytryptamine receptor 1B [K04153]
- ADRA2B (112319425): alpha-2B adrenergic receptor [K04139]
- HRH2 (112319441): histamine H2 receptor [K04150]
- ADRA1B (112319490): alpha-1B adrenergic receptor [K04136]
- GRIA1 (112319547): glutamate receptor 1 isoform X1 [K05197]
- GABRA1 (112319566): gamma-aminobutyric acid receptor subunit alpha-1 isoform X1 [K05175]
- GABRG2 (112319572): gamma-aminobutyric acid receptor subunit gamma-2 isoform X1 [K05186]
- GLRA1 (112319595): glycine receptor subunit alpha-1 isoform X1 [K05193]
- ADRB2 (112319603): beta-2 adrenergic receptor [K04142]
- GABRB2 (112319617): gamma-aminobutyric acid receptor subunit beta-2 isoform X1 [K05181]
- HTR4 (112319624): 5-hydroxytryptamine receptor 4 isoform X1 [K04160]
- GABRA6 (112319627): gamma-aminobutyric acid receptor subunit alpha-6 [K05175]
- DRD1 (112319688): D(1A) dopamine receptor [K04144]
- GABRP (112319703): gamma-aminobutyric acid receptor subunit pi isoform X1 [K05189]
- NMUR2 (112319723): neuromedin-U receptor 2 [K05053]
- TAC1 (112319848): protachykinin-1 isoform X1 [K05239]
- CALCR (112319874): calcitonin receptor [K04576]
- NPFFR2 (112319980): LOW QUALITY PROTEIN: neuropeptide FF receptor 2 [K08375]
- GRIK5 (112320004): glutamate receptor ionotropic, kainate 5 [K05205]
- GNRHR (112320151): gonadotropin-releasing hormone receptor isoform X1 [K04280]
- P2RX3 (112320299): P2X purinoceptor 3 [K05217]
- APLNR (112320320): apelin receptor [K04174]
- DRD3 (112320584): D(3) dopamine receptor isoform X1 [K04146]
- GPR156 (112320673): probable G-protein coupled receptor 156 isoform X1 [K04617]
- NPBWR1 (112320741): neuropeptides B/W receptor type 1 [K05268]
- OPRK1 (112320826): kappa-type opioid receptor [K04214]
- RXFP3 (112320971): LOW QUALITY PROTEIN: relaxin-3 receptor 1 [K08397]
- PTGER4 (112320979): prostaglandin E2 receptor EP4 subtype [K04261]
- GHR (112321076): growth hormone receptor [K05080]
- HTR1A (112321127): 5-hydroxytryptamine receptor 1A [K04153]
- PRLR (112321146): prolactin receptor [K05081]
- UCN3 (112321149): urocortin-3 [K05257]
- CHRNA6 (112321493): neuronal acetylcholine receptor subunit alpha-6 isoform X1 [K04808]
- CHRNB3 (112321512): neuronal acetylcholine receptor subunit beta-3 [K04814]
- ADM2 (112321695): ADM2 [K25343]
- TSPO (112321826): translocator protein [K05770]
- PMCH (112321830): pro-MCH [K05229]
- C3AR1 (112321974): C3a anaphylatoxin chemotactic receptor [K04009]
- GALR3 (112322015): galanin receptor type 3 [K04232]
- SSTR3 (112322022): somatostatin receptor type 3 [K04219]
- MCHR1 (112322073): LOW QUALITY PROTEIN: melanin-concentrating hormone receptor 1 [K04320]
- GCG (112322296): LOW QUALITY PROTEIN: glucagon [K05259]
- MC2R (112322556): adrenocorticotropic hormone receptor [K04200]
- GRP (112322574): LOW QUALITY PROTEIN: gastrin-releasing peptide [K05224]
- ADCYAP1 (112322808): pituitary adenylate cyclase-activating polypeptide [K05262]
- HRH4 (112322815): histamine H4 receptor isoform X1 [K04152]
- MC4R (112322828): melanocortin receptor 4 [K04202]
- MC5R (112322898): melanocortin 5 receptor [K04203]
- 112322930: melanocortin 5 receptor [K04203]
- GALR1 (112322945): galanin receptor type 1 [K04230]
- RXFP2 (112323206): relaxin receptor 2 isoform X1 [K04307]

Compounds on the reference map, across all species:
ATP; ADP; UDP; L-Glutamate; Glycine; L-Aspartate; UTP; beta-Alanine; Adenosine; Taurine; 4-Aminobutanoate; Histamine; Tryptamine; Progesterone; Tyramine; L-Cysteate; L-Noradrenaline; Prostaglandin E2; Prostaglandin F2alpha; 1-Acyl-sn-glycerol 3-phosphate; Prostaglandin D2; Cortisol; Serotonin; L-Adrenaline; Sphinganine 1-phosphate; Prostaglandin I2; Morphine; Melatonin; Thyroxine; Acetylcholine; Leukotriene B4; Leukotriene C4; Thromboxane A2; Triiodothyronine; Dopamine; Octopamine; 2-Acetyl-1-alkyl-sn-glycero-3-phosphocholine; Porphyrin; Leukotriene D4; Leukotriene E4; Sphingosine 1-phosphate; Lipoxin A4; Calcitonin; Anandamide; N-Acetylaspartylglutamate; N-Arachidonyldopamine; N-Oleoyldopamine; 2-Arachidonoylglycerol; Endomorphin-1; Endomorphin-2; Bombesin; L-Homocysteic acid; Palmitoylethanolamide
